Organism: Chlamydomonas reinhardtii
Source: ChlamyCyc 9.0 (computationally predicted pathway/genome database)

Steps:
1. S-adenosyl-L-methionine + cycloartenol => S-adenosyl-L-homocysteine + cyclolaudenol + H+ (EC 2.1.1.142)
   no enzyme is linked to this step in the database
2. cyclolaudenol + 6 ferrocytochrome b5 + 3 oxygen + 5 H+ => 4β-carboxycyclolaudenol + 6 ferricytochrome b5 + 4 H2O (EC 1.14.18)
   no enzyme is linked to this step in the database
3. 4β-carboxycyclolaudenol + H+ => 4α, 14α-dimethyl ergosta-8,25(27)-dienol + CO2 (EC 4.4.1)
   no enzyme is linked to this step in the database
4. 4α, 14α-dimethyl ergosta-8,25(27)-dienol + 3 oxygen + 3 reduced [NADPH-hemoprotein reductase] => 4α-methyl ergosta-8,14,25(27)-trienol + formate + 3 oxidized [NADPH-hemoprotein reductase] + 4 H2O + H+ (EC 1.14.14.154)
   no enzyme is linked to this step in the database
5. 4α-methyl ergosta-8,14,25(27)-trienol + NADPH + H+ => 4α-methyl ergosta-8,25(27)-dienol + NADP+ (EC 1.3.1.70)
   no enzyme is linked to this step in the database
6. 4α-methyl ergosta-8,25(27)-dienol + 6 ferrocytochrome b5 + 3 oxygen + 5 H+ => 4α-carboxy-ergosta-8,25(27)-dienol + 6 ferricytochrome b5 + 4 H2O
   no enzyme is linked to this step in the database
7. 4α-carboxy-ergosta-8,25(27)-dienol + H+ => ergosta-8,25(27)-dienol + CO2 (EC 4.1.1)
   no enzyme is linked to this step in the database
8. ergosta-8,25(27)-dienol => ergosta-7,25(27)-dienol (EC 5.3.3)
   no enzyme is linked to this step in the database
9. ergosta-7,25(27)-dienol + H+ + NADPH => ergost-7-enol + NADP+ (EC 1.3.1)
   no enzyme is linked to this step in the database
10. ergost-7-enol + 2 ferrocytochrome b5 + oxygen + 2 H+ => ergosta-5,7-dienol + 2 ferricytochrome b5 + 2 H2O (EC 1.14.19.20)
   enzyme: ergost-7-enol C-5 desaturase, encoded by ERG3; evidence: curator inference, PMID 22591742
11. ergosta-5,7-dienol + NADP+ => ergosterol + NADPH + H+ (EC 1.3.1)
   no enzyme is linked to this step in the database

Genes (1): ERG3

This is the pathway ergosterol biosynthesis II

Identifier: PWY-7154
Synonyms: ergosterol biosynthesis II (Chlamydomonas); ergosterol biosynthesis II (green algae)
Pathway class: Ergosterol Biosynthesis
Part of: superpathway of ergosterol biosynthesis II
Linked pathways: (3S)-2,3-epoxy-2,3-dihydrosqualene -> epoxysqualene biosynthesis
Evidence: experimental
References: PMID 22591742

Summary:
Ergosterol is a major sterol found in green algae, including Chlamydomonas reinhardtii where it accounts for roughly 55% of the total sterol content found when analyzing whole cells or isolated flagella. Ergosterol is typically found in plasma membranes where it may affect membrane flexibility and fluidity. It is unclear whether sterols also play signaling roles in green algae.

The primary evidence for this pathway comes from radiotracer and metabolite-based experiments demonstrating that Chlamydomonas reinhardtii synthesizes ergosterol via a Δ25(27)-olefin pathway [PMID 22591742] distinct from the Δ24(28)-olefin pathway found in yeast and other fungi [PMID 346585, 2654239]. Another notable difference between this pathway and the ergosterol biosynthesis I typically found in fungi is the use of cycloartenol rather than lanosterol as the primary backbone for ergosterol biosynthesis [PMID 20333205, 22591742]. It is also interesting to note that while the isoprenoid precusors used for ergosterol biosynthesis I in fungi originate from the mevalonate pathway I, they are exclusively derived from the methylerythritol phosphate pathway I in Chlamydomonas and other green algae [PMID 11289606, 10584331].

While this Δ25(27)-olefin pathway has only been studied in Chlamydomonas reinhardtii to date, there is experimental evidence for some of the intermediate compounds existing in phylogenetically distinct members of the Chlorophyta, such as Prototheca wickerhamii, indicating that this biosynthetic pathway may be present in other green algal species.
